A KEGG organism pathway
Organism: Helicobacter pylori 26695 (Prokaryotes > Bacteria > Campylobacterota > Helicobacter)
Genes are placed on KEGG's reference pathway by orthology. The organism may not use every step.

[Reactions]
D-Glucose 1-phosphate <=> D-Glucose 6-phosphate (R08639, EC 5.4.2.2). Catalysed by phosphomannomutase / phosphoglucomutase: HP_1275.
D-Glucose => D-Glucose 6-phosphate. ATP + D-Glucose <=> ADP + D-Glucose 6-phosphate (R00299, EC 2.7.1.2). Catalysed by glucokinase: HP_1103.

This pathway is Streptomycin biosynthesis - Helicobacter pylori 26695.
KEGG pathway hpy00521
Class: Metabolism > Biosynthesis of other secondary metabolites
